# Glycosaminoglycan biosynthesis - heparan sulfate / heparin - Myotis lucifugus (little brown bat)
KEGG pathway mlf00534
Organism: Myotis lucifugus (little brown bat) (Eukaryotes > Animals > Mammals > Chiroptera)
The steps and any description are KEGG's general ones. This genome's genes are matched to them by orthology.
Class: Metabolism > Glycan biosynthesis and metabolism

Glycosaminoglycan biosynthesis, heparan sulfate backbone (module M00059, complete in this genome)
Step 1: (Gal)2 (GlcA)1 (Xyl)1 (Ser)1 => (Gal)2 (GlcA)1 (GlcNAc)1 (Xyl)1 (Ser)1. UDP-N-acetyl-D-glucosamine + G00157 <=> UDP + G00162 (R05930, EC 2.4.1.223). Catalysed by alpha-1,4-N-acetylglucosaminyltransferase EXTL2: EXTL2 (102437553); alpha-1,4-N-acetylglucosaminyltransferase EXTL3: EXTL3 (102437020).
Step 2: (Gal)2 (GlcA)1 (GlcNAc)1 (Xyl)1 (Ser)1 => (Gal)2 (GlcA)2 (GlcNAc)1 (Xyl)1 (Ser)1. UDP-D-glucuronate + G00162 <=> UDP + G00163 (R05935, EC 2.4.1.225). Catalysed by glucuronyl/N-acetylglucosaminyl transferase EXT1: EXT1 (102441376); glucuronyl/N-acetylglucosaminyl transferase EXT2: EXT2 (102422014).
Step 3: (Gal)2 (GlcA)2 (GlcNAc)1 (Xyl)1 (Ser)1 => (Gal)2 (GlcA)2 (GlcNAc)2 (Xyl)1 (Ser)1. UDP-N-acetyl-D-glucosamine + G00163 <=> UDP + G00164 (R05936, EC 2.4.1.224). Catalysed by alpha-1,4-N-acetylglucosaminyltransferase EXTL1: EXTL1 (102429540); alpha-1,4-N-acetylglucosaminyltransferase EXTL3: EXTL3.

Glycosaminoglycan biosynthesis, linkage tetrasaccharide (module M00057, partly present)
Step 1: [Protein]-L-serine => (Xyl)1 (Ser)1. UDP-D-xylose + [Protein]-L-serine <=> UDP + G00154 (R05925, EC 2.4.2.26). Catalysed by protein xylosyltransferase: XYLT1 (102432666), XYLT2 (102440255).
Step 2: (Xyl)1 (Ser)1 => (Gal)1 (Xyl)1 (Ser)1. UDP-D-galactose + G00154 <=> UDP + G00155 (R05926, EC 2.4.1.133). Catalysed by xylosylprotein 4-beta-galactosyltransferase: B4GALT7 (102426437).
Step 3: (Gal)1 (Xyl)1 (Ser)1 => (Gal)2 (Xyl)1 (Ser)1. Reaction R05927. No gene is listed for this step.
Step 4: (Gal)2 (Xyl)1 (Ser)1 => (Gal)2 (GlcA)1 (Xyl)1 (Ser)1. UDP-D-glucuronate + G00156 <=> UDP + G00157 (R05928, EC 2.4.1.135). Catalysed by galactosylgalactosylxylosylprotein 3-beta-glucuronosyltransferase 3: B3GAT3 (102440153).

Further reactions
* G00164 + UDP-D-glucuronate <=> G00165 + UDP (R10138, EC 2.4.1.225). Catalysed by glucuronyl/N-acetylglucosaminyl transferase EXT1: EXT1; glucuronyl/N-acetylglucosaminyl transferase EXT2: EXT2.
* G00165 + UDP-N-acetyl-D-glucosamine <=> G13062 + UDP (R10139, EC 2.4.1.224). Catalysed by glucuronyl/N-acetylglucosaminyl transferase EXT1: EXT1; glucuronyl/N-acetylglucosaminyl transferase EXT2: EXT2.

Other genes on the map
* HS3ST1 (102419940): heparan sulfate glucosamine 3-O-sulfotransferase 1 [K01024; EC 2.8.2.23]
* GLCE (102423949): D-glucuronyl C5-epimerase [K01793; EC 5.1.3.17]
* HS2ST1 (102425563): heparan sulfate 2-O-sulfotransferase HS2ST1 [K02513; EC 2.8.2.-]
* HS6ST1 (102418297): heparan sulfate 6-O-sulfotransferase HS6ST1 [K02514; EC 2.8.2.-]
* NDST1 (102431146): bifunctional heparan sulfate N-deacetylase/N-sulfotransferase 1 [K02576; EC 3.5.1.-, 2.8.2.8]
* NDST2 (102437591): bifunctional heparan sulfate N-deacetylase/N-sulfotransferase 2 isoform X1 [K02577; EC 3.5.1.-, 2.8.2.8]
* 102440987: heparan sulfate glucosamine 3-O-sulfotransferase 2 [K07808; EC 2.8.2.29]
* 102437821: LOW QUALITY PROTEIN: heparan sulfate glucosamine 3-O-sulfotransferase 3B1 [K07809; EC 2.8.2.30]
* 102441644: heparan sulfate glucosamine 3-O-sulfotransferase 3A1 [K07809; EC 2.8.2.30]
* HS6ST2 (102425286): heparan sulfate 6-O-sulfotransferase HS6ST2 [K08102; EC 2.8.2.-]
* HS6ST3 (102435115): heparan sulfate 6-O-sulfotransferase HS6ST3 [K08103; EC 2.8.2.-]
* HS3ST5 (102425926): heparan sulfate glucosamine 3-O-sulfotransferase 5 [K08104; EC 2.8.2.23]

Modules complete in this genome
* Glycosaminoglycan biosynthesis, heparan sulfate backbone (M00059)
